Vitamin B12 metabolism in Subdoligranulum variabile DSM 15176
Subsystem of AGORA2 Subdoligranulum variabile DSM 15176, a genome-scale metabolic model of Subdoligranulum variabile DSM 15176, version 2.01. It holds 27 reactions and 30 genes.

reaction | equation | compartment | EC | gene rule | PMID
PC17M: precorrin-3B C17-methyltransferase | S-Adenosyl-L-methionine + Precorrin 3B => S-Adenosyl-L-homocysteine + 3 H+ + Precorrin 4 | cytosol | 2.1.1.131 | 411471.5.peg.1010 or 411471.5.peg.4183 | -
PC11M: precorrin-4 C11-methyltransferase | S-Adenosyl-L-methionine + Precorrin 4 => S-Adenosyl-L-homocysteine + H+ + Precorrin 5 | cytosol | 2.1.1.133 | 411471.5.peg.1012 or 411471.5.peg.4185 | -
PC20M: precorrin-2 C20-methyltransferase | S-Adenosyl-L-methionine + dihydrosirohydrochlorin => S-Adenosyl-L-homocysteine + H+ + Precorrin 3 A | cytosol | 2.1.1.130 | 411471.5.peg.1013 or 411471.5.peg.4186 | -
PC6AR: precorrin-6A reductase | H+ + NADPH + Precorrin 6A => NADP+ + Precorrin 6B | cytosol | 1.3.1.54 | 411471.5.peg.1009 or 411471.5.peg.4182 | -
PC6YM: precorrin-6Y C5,15-methyltransferase (decarboxylating) | 2 S-Adenosyl-L-methionine + Precorrin 6B => 2 S-Adenosyl-L-homocysteine + CO2 + 2 H+ + Precorrin 8 | cytosol | 2.1.1.132 | 411471.5.peg.1008 or 411471.5.peg.1008 or 411471.5.peg.4181 or 411471.5.peg.4181 | -
PC8XM: precorrin-8X methylmutase | H+ + Precorrin 8 => Hydrogenobyrinate | cytosol | 5.4.1.2 | 411471.5.peg.4171 or 411471.5.peg.998 | -
R05224: Hydrogenobyrinate  <=> Hydrogenobyrinate a,c diamide | 2 ATP + 2 L-glutamine + H2O + Hydrogenobyrinate => 2 ADP + 2 L-glutamate + H+ + Hydrogenobyrinate a,c diamide + Diphosphate | cytosol | 6.3.5.9, 6.3.5.11 | 411471.5.peg.1007 or 411471.5.peg.4180 | -
RZ5PP: alpha-ribazole 5-phosphate phosphatase | N1-(5-Phospho-alpha-D-ribosyl)-5,6-dimethylbenzimidazole + H2O => phosphate + N1-(alpha-D-ribosyl)-5,6-dimethylbenzimidazole | cytosol | 3.1.3.- | 411471.5.peg.2021 or 411471.5.peg.5419 | -
ADOCBLS: Adenosylcobalamin 5-phosphate synthase | Adenosine-GDP-cobinamide + N1-(alpha-D-ribosyl)-5,6-dimethylbenzimidazole => Adenosylcobalamin + GMP + H+ | cytosol | 3.1.3.73 | 411471.5.peg.1004 or 411471.5.peg.4177 | -
SHCHCC2: sirohydrochlorin cobaltochelatase, irreversible | Co2+ + sirohydrochlorin => cobalt-precorrin 2 + H+ | cytosol | 4.99.1.3 | 411471.5.peg.1015 or 411471.5.peg.4188 | -
CPC2MT: precorrin-2 C20-methyltransferase | S-Adenosyl-L-methionine + cobalt-precorrin 2 => S-Adenosyl-L-homocysteine + cobalt-precorrin 3 + H+ | cytosol | 2.1.1.130 | 411471.5.peg.1013 or 411471.5.peg.4186 | -
CPC3MT: precorrin-3B C17-methyltransferase | S-Adenosyl-L-methionine + cobalt-precorrin 3 => S-Adenosyl-L-homocysteine + cobalt-precorrin 4 | cytosol | 2.1.1.131 | 411471.5.peg.1010 or 411471.5.peg.4183 | -
CPC4MT: precorrin-4 C11-methyltransferase | S-Adenosyl-L-methionine + cobalt-precorrin 4 => S-Adenosyl-L-homocysteine + cobalt-precorrin 5 + H+ | cytosol | 2.1.1.133 | 411471.5.peg.1012 or 411471.5.peg.4185 | -
CPC5MT: precorrin-5 C1-methyltransferase | S-Adenosyl-L-methionine + cobalt-precorrin 5 + H2O => Acetaldehyde + S-Adenosyl-L-homocysteine + cobalt-precorrin 6 + H+ | cytosol | 2.1.1.- | 411471.5.peg.1014 or 411471.5.peg.4187 | -
CPC6R: precorrin-6A reductase | cobalt-precorrin 6 + H+ + NADPH => cobalt-dihydro-precorrin 6 + NADP+ | cytosol | 1.3.1.54 | 411471.5.peg.1009 or 411471.5.peg.4182 | -
CPC6MT: precorrin-6Y C5,15-methyltransferase (decarboxylating) | 2 S-Adenosyl-L-methionine + cobalt-dihydro-precorrin 6 => 2 S-Adenosyl-L-homocysteine + CO2 + cobalt-precorrin 8 + H+ | cytosol | 2.1.1.132 | 411471.5.peg.1008 or 411471.5.peg.4181 | -
CPC8MM: precorrin-8X methylmutase | cobalt-precorrin 8 <=> Cobyrinate | cytosol | 5.4.1.2 | 411471.5.peg.4171 or 411471.5.peg.998 | -
CYRDAS: Cob(II)yrinate a,c-diamide synthase (glutamine-hydrolysing) | 2 ATP + Cobyrinate + 2 L-glutamine + H2O => 2 ADP + Cob(II)yrinate a,c diamide + 2 L-glutamate + H+ + Diphosphate | cytosol | 6.3.1.- | 411471.5.peg.1007 or 411471.5.peg.4180 | -
CYRDAR: cob(II)yrinic acid a,c-diamide reductase | 2 Cob(II)yrinate a,c diamide + NADH => 2 Cob(I)yrinate a,c diamide + H+ + NAD+ | cytosol | 1.16.8.1 | 411471.5.peg.1007 or 411471.5.peg.4180 | -
CYRDAAT: cob(I)yrinic acid a,c-diamide adenosyltransferase | ATP + Cob(I)yrinate a,c diamide + H+ => Adenosyl cobyrinate diamide + triphosphate(5-) | cytosol | 2.5.1.17 | 411471.5.peg.1007 or 411471.5.peg.4180 | -
ADCYRS: adenosylcobyric acid synthase (glutamine-hydrolysing) | Adenosyl cobyrinate diamide + 4 ATP + 4 L-glutamine + 4 H2O => adenosyl-cobyric acid + 4 ADP + 4 L-glutamate + 4 H+ + 4 phosphate | cytosol | 6.3.5.10 | 411471.5.peg.4172 or 411471.5.peg.999 | -
ADCPS1: adenosylcobinamide-phosphate synthase | adenosyl-cobyric acid + 1-Aminopropan-2-ol + ATP => Adenosyl cobinamide + ADP + H+ + phosphate | cytosol | 6.3.1.10 | 411471.5.peg.1001 or 411471.5.peg.4174 | -
ADOCBIK: Adenosyl cobinamide kinase | Adenosyl cobinamide + ATP => Adenosyl cobinamide phosphate + ADP + H+ | cytosol | 2.7.1.156 | 411471.5.peg.1005 or 411471.5.peg.4178 | -
ACBIPGT: Adenosyl cobinamide phosphate guanyltransferase | Adenosyl cobinamide phosphate + GTP + H+ => Adenosine-GDP-cobinamide + Diphosphate | cytosol | 2.7.1.156 | 411471.5.peg.1005 or 411471.5.peg.4178 | -
ADOCBIK2: Adenosyl cobinamide kinase (GTP) | Adenosyl cobinamide + GTP => Adenosyl cobinamide phosphate + GDP + H+ | cytosol | 2.7.1.156 | 411471.5.peg.1005 or 411471.5.peg.4178 | -
ADCPS2: adenosylcobinamide-phosphate synthase | adenosyl-cobyric acid + D-1-Aminopropan-2-ol O-phosphate + ATP => Adenosyl cobinamide phosphate + ADP + H+ + phosphate | cytosol | 6.3.1.10 | 411471.5.peg.1001 or 411471.5.peg.4174 | -
THRPD: threonine-phosphate decarboxylase | H+ + L-Threonine O-3-phosphate => D-1-Aminopropan-2-ol O-phosphate + CO2 | cytosol | 4.1.1.81 | 411471.5.peg.1000 or 411471.5.peg.4173 | -